Valine, leucine and isoleucine degradation in Acidianus hospitalis W1
Subsystem of KBase model GCF_000213215.1, a genome-scale metabolic model of Acidianus hospitalis W1. It holds 8 reactions and 6 genes.
The model file names no subsystems; reactions are grouped by the subsystem or pathway that their identifiers have in BiGG, VMH, KEGG or MetaCyc, so a group may be only a fragment of its pathway.

1. (2S,3S)-3-hydroxy-2-methylbutanoyl-CoA:NAD+ oxidoreductase, EC 1.1.1.178, 1.1.1.35
   NAD + 2-methyl-3-hydroxy-butyryl-CoA <-> NADH + H+ + 2-Methylacetoacetyl-CoA  (cytosol)
   Genes: AHOS_RS11765

2. acetyl-CoA:propanoyl-CoA 2-C-acetyltransferase, EC 2.3.1.16, 2.3.1.9
   Acetyl-CoA + Propionyl-CoA <-> CoA + 2-Methylacetoacetyl-CoA  (cytosol)
   Genes: AHOS_RS11250

3. (S)-3-Hydroxyisobutyryl-CoA hydro-lyase, EC 4.2.1.17
   H2O + Methacrylyl-CoA <-> (S)-3-Hydroxyisobutyryl-CoA  (cytosol)
   Genes: AHOS_RS05645 and AHOS_RS00180

4. (2S,3S)-3-Hydroxy-2-methylbutanoyl-CoA hydro-liase, EC 4.2.1.17
   2-methyl-3-hydroxy-butyryl-CoA <-> H2O + Tiglyl-CoA  (cytosol)
   Genes: AHOS_RS05645 and AHOS_RS00180

5. Methylmalonyl-CoA epimerase, EC 5.1.99.1
   L-methylmalonyl-CoA <-> D-methylmalonyl-CoA  (cytosol)
   Genes: mce

6. (R)-Methylmalonyl-CoA CoA-carbonylmutase, EC 5.4.99.2
   L-methylmalonyl-CoA <-> Succinyl-CoA  (cytosol)
   Genes: AHOS_RS11450

7. L-leucine:NAD+ oxidoreductase(deaminating), EC 1.4.1.9
   NADH + NH3 + H+ + 4MOP -> H2O + NAD + L-Leucine  (cytosol)

8. L-Valine:NAD+ oxidoreductase(deaminating), EC 1.4.1.-, 1.4.1.23, 1.4.1.9
   NADH + NH3 + H+ + 3-Methyl-2-oxobutanoate -> H2O + NAD + L-Valine  (cytosol)